Protoheme biosynthesis in Chlorobaculum thiosulfatiphilum

Class: Porphyrin-containing compound metabolism. Proteins placed by automatic annotation (unreviewed entries).

Member: coproporphyrin ferrochelatase (EC 4.99.1.9). Genes: FGF66_08985 (A0A5C4S5H7)
  Fe-coproporphyrin III + 2 H(+) = coproporphyrin III + Fe(2+) [RHEA:49572]
